Organism: Saccharomyces cerevisiae

Inferred computationally, by protein orthology, from the curated human pathway; names of forms and residue numbers follow that pathway's proteins.

Steps, following the curated links (steps without a link are placed after those that make their inputs):

Step 1. TBP and TFIIA bind TATA box on ESR1:estrogen bound TFF1 gene promoter
ESR1:estrogen:TFF1 gene:FOXA1:GATA3:DDX5 + SPT15 + TFIIA => TBP:TFIIA:DDX5:ESR1:estrogen:TFF1 gene:FOXA1:GATA3
Location: nucleoplasm
Where:
  ESR1:estrogen:TFF1 gene:FOXA1:GATA3:DDX5 = complex of DDX5 (DBP2), ESR1:estrogen:TFF1 gene:FOXA1:GATA3
  ESR1:estrogen:TFF1 gene:FOXA1:GATA3 = complex of ESR1 dimer:estrogen, TFF1 gene:FOXA1:GATA3
  ESR1 dimer:estrogen = complex of 2 Estrogens, 2 Ghost homologue of ESR1
  Estrogens = any of E1, EST17b, estriol, estetrol
  E1 = estrone
  EST17b = 17beta-estradiol
  TFF1 gene:FOXA1:GATA3 = complex of Homologues of GATA3, Homologues of FOXA1, Ghost homologue of TFF1 gene
  Homologues of GATA3 = any of GLN3, GZF3, GAT1
  Homologues of FOXA1 = any of HCM1(1-472), FKH1(1-472)
  TFIIA = complex of TOA1(275-376), TOA1(1-274), TOA2
  TBP:TFIIA:DDX5:ESR1:estrogen:TFF1 gene:FOXA1:GATA3 = complex of ESR1:estrogen:TFF1 gene:FOXA1:GATA3:DDX5, SPT15, TFIIA
PMID: 17495528, 14675539

Step 2. PRMT1 binds TBP:TFIIA:DDX5:ESR1:estrogen:TFF1 gene
TBP:TFIIA:DDX5:ESR1:estrogen:TFF1 gene:FOXA1:GATA3 + PRMT1 (HMT1) => ESR1:estrogen:TFF1 gene:DDX5:TBP:TFIIA:PRMT1:FOXA1:GATA3
Location: nucleoplasm
Where:
  ESR1:estrogen:TFF1 gene:DDX5:TBP:TFIIA:PRMT1:FOXA1:GATA3 = complex of TBP:TFIIA:DDX5:ESR1:estrogen:TFF1 gene:FOXA1:GATA3, PRMT1 (HMT1)
PMID: 28539435, 14675539, 14631847
Next: step 3

Step 3. Histone acetyltransferases are recruited to the TFF1 gene
ESR1:estrogen:TFF1 gene:FOXA1:GATA3:DDX5:TBP:TFIIA:CARM1,PRMT1 + histone acetyltransferases => ESR1:estrogen:TFF1gene:FOXA1:GATA3:DDX5:TBP:TFIIA:CARM1,PRMT1:HATs
Location: nucleoplasm
Where:
  ESR1:estrogen:TFF1 gene:FOXA1:GATA3:DDX5:TBP:TFIIA:CARM1,PRMT1 = any of CARM1:TBP:TFIIA:DDX5:ESR1:estrogen:TFF1 gene:FOXA1:GATA3, ESR1:estrogen:TFF1 gene:DDX5:TBP:TFIIA:PRMT1:FOXA1:GATA3
  CARM1:TBP:TFIIA:DDX5:ESR1:estrogen:TFF1 gene:FOXA1:GATA3 = complex of TBP:TFIIA:DDX5:ESR1:estrogen:TFF1 gene:FOXA1:GATA3, Ghost homologue of CARM1
  histone acetyltransferases = any of KAT5 (SAS2), KAT2B (GCN5)
  ESR1:estrogen:TFF1gene:FOXA1:GATA3:DDX5:TBP:TFIIA:CARM1,PRMT1:HATs = complex of ESR1:estrogen:TFF1 gene:FOXA1:GATA3:DDX5:TBP:TFIIA:CARM1,PRMT1, histone acetyltransferases
PMID: 28539435, 14675539

Step 4. p-TEFb phosphorylates serine 2 in RNA polymerase II CTD
MYB gene:hypophosphorylated RNA polymerase II:TFIIF:ESR1:ESTG:P-TEFb + 52 ATP => 52 ADP + MYB gene:hyperphosphorylated RNA polymerase II:TFIIF:ESR1:ESTG:P-TEFb
Location: nucleoplasm
Catalyst: MYB gene:hypophosphorylated RNA polymerase II:TFIIF:ESR1:ESTG:P-TEFb, protein serine/threonine kinase activity (active unit: CDK9 (SGV1)) (EC 2.7.11.-)
Where:
  MYB gene:hypophosphorylated RNA polymerase II:TFIIF:ESR1:ESTG:P-TEFb = complex of ESR1:ESTG:P-TEFb, RNA Polymerase II holoenzyme complex (hypophosphorylated):TFIIF complex, Ghost homologue of MYB gene
  ESR1:ESTG:P-TEFb = complex of ESR1 dimer:ESTG, P-TEFb(Cyclin T1:Cdk9) complex
  ESR1 dimer:ESTG = complex of 2 ESTG, ESR1 homodimer
  ESTG = estrogen
  ESR1 homodimer = complex of 2 Ghost homologue of ESR1
  P-TEFb(Cyclin T1:Cdk9) complex = complex of CDK9 (SGV1), Homologues of CCNT1
  Homologues of CCNT1 = any of CTK2(1-726), BUR2(1-726)
  RNA Polymerase II holoenzyme complex (hypophosphorylated):TFIIF complex = complex of RPO26, POLR2L (RPB10), POLR2B (RPB2), RPB7, RPB5, POLR2C (RPB3), POLR2K (RPC10), RPB11, TFIIF, RPB4, POLR2I (RPB9), RPB8, p-S5(CTD)-POLR2A (RPO21)
  TFIIF = complex of TFG1, TFG2
  p-S5(CTD)-POLR2A (RPO21): with O-phospho-L-serine at 1843, O-phospho-L-serine at 1850, O-phospho-L-serine at 1857, O-phospho-L-serine at 1864, O-phospho-L-serine at 1871, O-phospho-L-serine at 1878, O-phospho-L-serine at 1892, O-phospho-L-serine at 1899, O-phospho-L-serine at 1906, O-phospho-L-serine at 1913, O-phospho-L-serine at 1920, O-phospho-L-serine at 1927, O-phospho-L-serine at 1934
  MYB gene:hyperphosphorylated RNA polymerase II:TFIIF:ESR1:ESTG:P-TEFb = complex of ESR1:ESTG:P-TEFb, RNA Polymerase II holoenzyme complex (hyperphosphorylated):TFIIF complex, Ghost homologue of MYB gene
  RNA Polymerase II holoenzyme complex (hyperphosphorylated):TFIIF complex = complex of TFIIF, RNA Polymerase II holoenzyme complex (hyperphosphorylated)
  RNA Polymerase II holoenzyme complex (hyperphosphorylated) = complex of RPB11, RPO26, POLR2L (RPB10), p-S2,S5(CTD)-POLR2A (RPO21), RPB4, POLR2B (RPB2), POLR2I (RPB9), RPB7, RPB8, RPB5, POLR2C (RPB3), POLR2K (RPC10)
  p-S2,S5(CTD)-POLR2A (RPO21): with O-phospho-L-serine at 1843, O-phospho-L-serine at 1847, O-phospho-L-serine at 1850, O-phospho-L-serine at 1857, O-phospho-L-serine at 1861, O-phospho-L-serine at 1864, O-phospho-L-serine at 1868, O-phospho-L-serine at 1871, O-phospho-L-serine at 1875, O-phospho-L-serine at 1878, O-phospho-L-serine at 1882, O-phospho-L-serine at 1889, O-phospho-L-serine at 1892, O-phospho-L-serine at 1896, O-phospho-L-serine at 1899, O-phospho-L-serine at 1906, O-phospho-L-serine at 1910, O-phospho-L-serine at 1913, O-phospho-L-serine at 1917, O-phospho-L-serine at 1920, O-phospho-L-serine at 1924, O-phospho-L-serine at 1927, O-phospho-L-serine at 1931, O-phospho-L-serine at 1934
PMID: 17690249, 22492511

Members (29): BUR2, CTK2, DBP2, FKH1, GAT1, GCN5, GLN3, GZF3, HCM1, HMT1, RPB10, RPB11, RPB2, RPB3, RPB4, RPB5, RPB7, RPB8, RPB9, RPC10, RPO21, RPO26, SAS2, SGV1, SPT15, TFG1, TFG2, TOA1, TOA2

Pathway: Estrogen-dependent gene expression
Reactome R-SCE-9018519

Part of: ESR-mediated signaling

PMID: 27288742, 15345050, 17013392, 22056668, 21151129, 23954741, 25597633, 10873660, 19274700, 28539435, 23850489, 17510434, 24071518, 19339991, 18377699, 23684889, 23192763, 23810978, 20148673, 18301785, 25303530